One subsystem of phaeogem Pylaiella littoralis, a genome-scale metabolic model of Pylaiella littoralis: 4 reactions and 9 genes.

1. Carbon-dioxide:L-glutamine amido-ligase (ADP-forming,
   2 ATP + L-glutamine + hydrogencarbonate + H2O → L-glutamate + carbamoyl phosphate + 2 ADP + phosphate + 2 H+  (cytosol)
   Genes: (P_littoralis_Contig53_81_6) or (P_littoralis_Contig65_56_76) or (P_littoralis_Contig305_57_1) or (P_littoralis_Contig19_180_4) or (P_littoralis_Contig47_71_2)

2. Carbamoyl-phosphate:L-ornithine carbamoyltransferase
   L-ornithine + carbamoyl phosphate ⇌ H+ + L-citrulline + phosphate  (cytosol)
   Genes: (P_littoralis_Contig526_18_2) or (P_littoralis_Contig863_28_3)

3. L-Citrulline:L-aspartate ligase (AMP-forming)
   L-aspartate + L-citrulline + ATP → H+ + L-arginino-succinate + diphosphate + AMP  (cytosol)
   Genes: P_littoralis_Contig344_27_2

4. N-(L-Argininosuccinate) arginie-lyase
   L-arginino-succinate ⇌ L-arginine + fumarate  (cytosol)
   Genes: P_littoralis_Contig91_44_2

Subsystem: L-arginine biosynthesis I (via L-ornithine)